Chorismate biosynthesis in Arthrobacter woluwensis

Class: Metabolic intermediate biosynthesis. Proteins placed by automatic annotation (unreviewed entries).

Sub-pathway: chorismate from D-erythrose 4-phosphate and phosphoenolpyruvate
Step 1 of 7: 3-deoxy-7-phosphoheptulonate synthase (EC 2.5.1.54). Genes: SAMN04489745_0980 (A0A1H4LER5), SAMN04489745_2409 (A0A1H4QWW4)
  D-erythrose 4-phosphate + phosphoenolpyruvate + H2O = 7-phospho-2-dehydro-3-deoxy-D-arabino-heptonate + phosphate [RHEA:14717]
Step 2 of 7: 3-dehydroquinate synthase (EC 4.2.3.4). Genes: aroB (SAMN04489745_2234, A0A1H4QAV8)
  7-phospho-2-dehydro-3-deoxy-D-arabino-heptonate = 3-dehydroquinate + phosphate [RHEA:21968]
Step 3 of 7: 3-dehydroquinate dehydratase (EC 4.2.1.10). Genes: aroQ (SAMN04489745_0933, A0A1H4L9W9)
  3-dehydroquinate = 3-dehydroshikimate + H2O [RHEA:21096]
Step 4 of 7: shikimate dehydrogenase (NADP(+)) (EC 1.1.1.25). Genes: SAMN04489745_2237 (A0A1H4QB22)
  shikimate + NADP(+) = 3-dehydroshikimate + NADPH + H(+) [RHEA:17737]
Step 5 of 7: shikimate kinase (EC 2.7.1.71). Genes: aroK (SAMN04489745_2235, A0A1H4QAW8)
  shikimate + ATP = 3-phosphoshikimate + ADP + H(+) [RHEA:13121]
Step 6 of 7: 3-phosphoshikimate 1-carboxyvinyltransferase (EC 2.5.1.19). Genes: aroA (SAMN04489745_1521, A0A1H4N1V1)
  3-phosphoshikimate + phosphoenolpyruvate = 5-O-(1-carboxyvinyl)-3-phosphoshikimate + phosphate [RHEA:21256]
Step 7 of 7: chorismate synthase (EC 4.2.3.5). Genes: aroC (SAMN04489745_2236, A0A1H4QAY3)
  5-O-(1-carboxyvinyl)-3-phosphoshikimate = chorismate + phosphate [RHEA:21020]
